Fatty acid elongation in Listeria welshimeri serovar 6b (strain ATCC 35897 / DSM 20650 / SLCC5334)
Subsystem of Path2Models BMID000000140329, a genome-scale metabolic model of Listeria welshimeri serovar 6b (strain ATCC 35897 / DSM 20650 / SLCC5334). It holds 1 reaction and 1 gene.
The model assigns no subsystems; reactions are grouped by the KEGG pathway of their KEGG reaction, so a group may be only a fragment of its pathway. Arrows are two-way because the pipeline did not curate directions.

1. butanoyl-CoA:acetyl-CoA C-butanoyltransferase, EC 2.3.1.155, 2.3.1.16, 2.3.1.9
   CoA + 3-oxohexanoyl-CoA <=> acetyl-CoA(4-) + butanoyl-CoA  (intracellular)
   Genes: lwe1431